Organism: Amycolatopsis umgeniensis. Proteins placed by automatic annotation (unreviewed entries).

Sub-pathway: XMP from IMP
Step 1 of 1: IMP dehydrogenase (EC 1.1.1.205). Genes: guaB (HDA45_004980, A0A841B7J1)
  IMP + NAD(+) + H2O = XMP + NADH + H(+) [RHEA:11708]

Pathway: XMP biosynthesis via de novo pathway (purine metabolism) in Amycolatopsis umgeniensis.
